# Valine, leucine and isoleucine biosynthesis - Maribacter sp. HTCC2170
KEGG pathway fbc00290
Organism: Maribacter sp. HTCC2170 (Prokaryotes > Bacteria > Bacteroidota > Maribacter)
Genes are placed on KEGG's reference pathway by orthology. The organism may not use every step.
Class: Metabolism > Amino acid metabolism

[Valine/isoleucine biosynthesis, pyruvate => valine / 2-oxobutanoate => isoleucine (module M00019, complete in this genome)]
Step 1: Pyruvate => (S)-2-Acetolactate. (S)-2-Acetolactate + CO2 <=> 2 Pyruvate (R00226, EC 2.2.1.6). Catalysed by acetolactate synthase I/II/III large subunit: FB2170_12296; acetolactate synthase I/III small subunit: FB2170_12291.
Step 2: (S)-2-Acetolactate <=> 3-Hydroxy-3-methyl-2-oxobutanoic acid (R05071, EC 1.1.1.86). Catalysed by ketol-acid reductoisomerase: FB2170_12286.
Step 3: 3-Hydroxy-3-methyl-2-oxobutanoic acid <=> (R)-2,3-Dihydroxy-3-methylbutanoate. (R)-2,3-Dihydroxy-3-methylbutanoate + NADP+ <=> 3-Hydroxy-3-methyl-2-oxobutanoic acid + NADPH + H+ (R04440, EC 1.1.1.86). Catalysed by ketol-acid reductoisomerase: FB2170_12286.
- Alternative to steps 2-3: (S)-2-Acetolactate => (R)-2,3-Dihydroxy-3-methylbutanoate. (R)-2,3-Dihydroxy-3-methylbutanoate + NADP+ <=> (S)-2-Acetolactate + NADPH + H+ (R04439, EC 1.1.1.86). Catalysed by ketol-acid reductoisomerase: FB2170_12286.
Step 4: (R)-2,3-Dihydroxy-3-methylbutanoate => 3-Methyl-2-oxobutanoic acid. (R)-2,3-Dihydroxy-3-methylbutanoate <=> 3-Methyl-2-oxobutanoic acid + H2O (R04441, EC 4.2.1.9). Catalysed by dihydroxy-acid dehydratase: FB2170_12301.
Step 5: 3-Methyl-2-oxobutanoic acid => L-Valine. L-Valine + 2-Oxoglutarate <=> 3-Methyl-2-oxobutanoic acid + L-Glutamate (R01214, EC 2.6.1.42). Catalysed by branched-chain amino acid aminotransferase: FB2170_01167, FB2170_10369.
Step 6: New starting compound: 2-Oxobutanoate => (S)-2-Aceto-2-hydroxybutanoate. Pyruvate + 2-Oxobutanoate <=> (S)-2-Aceto-2-hydroxybutanoate + CO2 (R08648, EC 2.2.1.6). Catalysed by acetolactate synthase I/II/III large subunit: FB2170_12296; acetolactate synthase I/III small subunit: FB2170_12291.
Step 7: (S)-2-Aceto-2-hydroxybutanoate <=> (R)-3-Hydroxy-3-methyl-2-oxopentanoate (R05069, EC 1.1.1.86). Catalysed by ketol-acid reductoisomerase: FB2170_12286.
Step 8: (R)-3-Hydroxy-3-methyl-2-oxopentanoate <=> (R)-2,3-Dihydroxy-3-methylpentanoate. (R)-2,3-Dihydroxy-3-methylpentanoate + NADP+ <=> (R)-3-Hydroxy-3-methyl-2-oxopentanoate + NADPH + H+ (R05068, EC 1.1.1.86). Catalysed by ketol-acid reductoisomerase: FB2170_12286.
Step 9: (R)-2,3-Dihydroxy-3-methylpentanoate => (S)-3-Methyl-2-oxopentanoic acid. (R)-2,3-Dihydroxy-3-methylpentanoate <=> (S)-3-Methyl-2-oxopentanoic acid + H2O (R05070, EC 4.2.1.9). Catalysed by dihydroxy-acid dehydratase: FB2170_12301.
Step 10: (S)-3-Methyl-2-oxopentanoic acid => L-Isoleucine. L-Isoleucine + 2-Oxoglutarate <=> (S)-3-Methyl-2-oxopentanoic acid + L-Glutamate (R02199, EC 2.6.1.42). Catalysed by branched-chain amino acid aminotransferase: FB2170_01167, FB2170_10369.

[Isoleucine biosynthesis, pyruvate => 2-oxobutanoate (module M00535, complete in this genome)]
Step 1: Pyruvate => (R)-2-Methylmalate. Acetyl-CoA + Pyruvate + H2O <=> (R)-2-Methylmalate + CoA (R07399, EC 2.3.3.21). Catalysed by (R)-citramalate synthase: FB2170_12256.
Step 2: (R)-2-Methylmalate => 2-Methylmaleate. (R)-2-Methylmalate <=> 2-Methylmaleate + H2O (R03896, EC 4.2.1.35). Catalysed by 3-isopropylmalate/(R)-2-methylmalate dehydratase large subunit: FB2170_12246; 3-isopropylmalate/(R)-2-methylmalate dehydratase small subunit: FB2170_12251.
Step 3: 2-Methylmaleate => D-erythro-3-Methylmalate. 2-Methylmaleate + H2O <=> D-erythro-3-Methylmalate (R03898, EC 4.2.1.35). Catalysed by 3-isopropylmalate/(R)-2-methylmalate dehydratase large subunit: FB2170_12246; 3-isopropylmalate/(R)-2-methylmalate dehydratase small subunit: FB2170_12251.
Step 4: D-erythro-3-Methylmalate => 2-Oxobutanoate. 2-Oxobutanoate + CO2 + NADH + H+ <=> D-erythro-3-Methylmalate + NAD+ (R00994, EC 1.1.1.85). Catalysed by 3-isopropylmalate dehydrogenase: FB2170_12261, FB2170_13146.

[Leucine biosynthesis, 2-oxoisovalerate => 2-oxoisocaproate (module M00432, complete in this genome)]
Step 1: 3-Methyl-2-oxobutanoic acid + Acetyl-CoA => alpha-Isopropylmalate. alpha-Isopropylmalate + CoA <=> Acetyl-CoA + 3-Methyl-2-oxobutanoic acid + H2O (R01213, EC 2.3.3.13). Catalysed by 2-isopropylmalate synthase: FB2170_13141.
Step 2: alpha-Isopropylmalate <=> (2R,3S)-3-Isopropylmalate. alpha-Isopropylmalate <=> 2-Isopropylmaleate + H2O (R03968, EC 4.2.1.33). Catalysed by 3-isopropylmalate/(R)-2-methylmalate dehydratase large subunit: FB2170_12246; 3-isopropylmalate/(R)-2-methylmalate dehydratase small subunit: FB2170_12251. Then: (2R,3S)-3-Isopropylmalate <=> 2-Isopropylmaleate + H2O (R04001, EC 4.2.1.33). Catalysed by 3-isopropylmalate/(R)-2-methylmalate dehydratase large subunit: FB2170_12246; 3-isopropylmalate/(R)-2-methylmalate dehydratase small subunit: FB2170_12251.
Step 3: (2R,3S)-3-Isopropylmalate => 4-Methyl-2-oxopentanoate. (2R,3S)-3-Isopropylmalate + NAD+ <=> (2S)-2-Isopropyl-3-oxosuccinate + NADH + H+ (R04426, EC 1.1.1.85). Catalysed by 3-isopropylmalate dehydrogenase: FB2170_12261, FB2170_13146. Then: 4-Methyl-2-oxopentanoate + CO2 <=> (2S)-2-Isopropyl-3-oxosuccinate (R01652). Non-enzymatic.

[Further reactions]
- L-Threonine => 2-Oxobutanoate. L-Threonine <=> 2-Oxobutanoate + Ammonia (R00996, EC 4.3.1.19). Catalysed by threonine dehydratase: FB2170_09471, FB2170_12281.
- L-Leucine <=> 4-Methyl-2-oxopentanoate. L-Leucine + 2-Oxoglutarate <=> 4-Methyl-2-oxopentanoate + L-Glutamate (R01090, EC 2.6.1.42). Catalysed by branched-chain amino acid aminotransferase: FB2170_01167, FB2170_10369.

[Compounds on the reference map, across all species]
Pyruvate; Acetyl-CoA; 2-Oxobutanoate; L-Leucine; 3-Methyl-2-oxobutanoic acid; L-Valine; L-Threonine; 4-Methyl-2-oxopentanoate; L-Isoleucine; (S)-3-Methyl-2-oxopentanoic acid; 2-Methylmaleate; alpha-Isopropylmalate; (R)-2-Methylmalate; 2-Isopropylmaleate; 3-Hydroxy-3-methyl-2-oxobutanoic acid; (2S)-2-Isopropyl-3-oxosuccinate; (R)-2,3-Dihydroxy-3-methylbutanoate; (2R,3S)-3-Isopropylmalate; (S)-2-Aceto-2-hydroxybutanoate; (R)-2,3-Dihydroxy-3-methylpentanoate; (S)-2-Acetolactate; D-erythro-3-Methylmalate; (R)-3-Hydroxy-3-methyl-2-oxopentanoate

[Modules complete in this genome]
- Valine/isoleucine biosynthesis, pyruvate => valine / 2-oxobutanoate => isoleucine (M00019)
- Isoleucine biosynthesis, pyruvate => 2-oxobutanoate (M00535)
- Isoleucine biosynthesis, threonine => 2-oxobutanoate => isoleucine (M00570)
- Leucine biosynthesis, 2-oxoisovalerate => 2-oxoisocaproate (M00432)

[Related pathways]
- Glycine, serine and threonine metabolism; Valine, leucine and isoleucine degradation; Pyruvate metabolism
